Galactose metabolism in Salegentibacter salegens

Class: Carbohydrate metabolism. Proteins placed by automatic annotation (unreviewed entries).

Member: UDP-glucose--hexose-1-phosphate uridylyltransferase (EC 2.7.7.12). Genes: SAMN05878281_0251 (A0A1M7HS10)
  alpha-D-galactose 1-phosphate + UDP-alpha-D-glucose = alpha-D-glucose 1-phosphate + UDP-alpha-D-galactose [RHEA:13989]
Member: UDP-glucose 4-epimerase (EC 5.1.3.2). Genes: SAMN05878281_1830 (A0A1M7LAV3)
  UDP-alpha-D-glucose = UDP-alpha-D-galactose [RHEA:22168]
